Organism: Prunus persica
Source: PpersicaCyc enzyme list, placed on PMN pathways by enzyme name (computationally predicted pathway/genome database)

Reactions in order:
1. formate + CTP + H+ => dCTP + CO2 + H2O (EC 1.1.98.6)
   no enzyme is linked to this step in the database
2. H+ + H2O + dCTP => ammonium + dUTP (EC 3.5.4.13)
   no enzyme is linked to this step in the database
3. formate + UTP + H+ => dUTP + CO2 + H2O (EC 1.1.98.6)
   no enzyme is linked to this step in the database
4. dUTP + H2O => H+ + dUMP + diphosphate (EC 3.6.1.23, 3.6.1.9)
   enzyme: dUTP diphosphatase, encoded by Prupe.1G030800, Prupe.1G380600
   follows step 2
5. a 5,10-methylenetetrahydrofolate + dUMP => dTMP + a 7,8-dihydrofolate (EC 2.1.1.45)
   enzyme: thymidylate synthase, encoded by Prupe.8G092500
6. ATP + dTMP => ADP + dTDP (EC 2.7.4.12, 2.7.4.13, 2.7.4.9)
   enzyme: dTMP kinase, encoded by Prupe.1G110900, Prupe.3G071800, Prupe.3G301400
7. ATP + dTDP => ADP + dTTP (EC 2.7.4.6)
   no enzyme is linked to this step in the database
8. CDP + a reduced NrdH glutaredoxin-like protein => dCDP + an oxidized NrdH glutaredoxin-like protein + H2O (EC 1.17.4.1)
   no enzyme is linked to this step in the database
   follows step 12
9. UDP + a reduced NrdH glutaredoxin-like protein => dUDP + an oxidized NrdH glutaredoxin-like protein + H2O (EC 1.17.4.1)
   no enzyme is linked to this step in the database
10. UDP + a reduced thioredoxin => dUDP + an oxidized thioredoxin + H2O (EC 1.17.4.1)
   enzyme: ribonucleoside-diphosphate reductase, encoded by Prupe.2G066500, Prupe.6G159900, Prupe.8G037800, Prupe.1G149900, Prupe.3G306600
11. ATP + dUDP => ADP + dUTP (EC 2.7.4.6)
   no enzyme is linked to this step in the database
12. H2O + CTP => H+ + phosphate + CDP (EC 3.6.1.15)
   no enzyme is linked to this step in the database
13. CDP + a reduced thioredoxin => dCDP + an oxidized thioredoxin + H2O (EC 1.17.4.1)
   enzyme: ribonucleoside-diphosphate reductase, encoded by Prupe.2G066500, Prupe.6G159900, Prupe.8G037800, Prupe.1G149900, Prupe.3G306600
14. ATP + dCDP => ADP + dCTP (EC 2.7.4.6)
   no enzyme is linked to this step in the database

Genes (11): Prupe.1G030800, Prupe.1G380600, Prupe.8G092500, Prupe.1G110900, Prupe.3G071800, Prupe.3G301400, Prupe.2G066500, Prupe.6G159900, Prupe.8G037800, Prupe.1G149900, Prupe.3G306600

Pathway name: superpathway of pyrimidine deoxyribonucleotides de novo biosynthesis (E. coli)

Identifier: PWY0-166
Pathway class: Pyrimidine Deoxyribonucleotide De Novo Biosynthesis
Sub-pathways: pyrimidine deoxyribonucleotides de novo biosynthesis II; pyrimidine deoxyribonucleotides de novo biosynthesis I
Evidence in the reference record: experimental

Summary (from the reference record of this pathway):
General background: The de novo biosynthesis of pyrimidine deoxyribonucleotides concerns the conversion and interconversion of the pyrimidine ribonucleotides, i.e. UDP and CDP (compare pyrimidine ribonucleotides interconversion) to their various deoxy derivatives. Pyrimidine deoxyribonucleotides are building stones of the DNA and are involved in many other cellular processes considered of vital importance for plant growth and development [PMID 16669783] [PMID 14977572]. About the pathway: Many of the enzymes involved in this pathway have not yet been characterized in Arabidopsis thaliana or in other plants in general. Insofar the pathway as a whole is not fully supported by the scientific literature. Some of the enzymes such as nucleoside-diphosphate kinases (NDK's) contributing to the depicted pathway may overlap functionally with other similar pathways. The AtNDK-2 participating in the modification of pyrimidine and purine nucleotides [PMID 12506203] [PMID 15465053] has been identified and characterized in Arabidopsis thaliana, however, the full biochemical scope in terms of suitable substrates and involvement in other biosyntheses still awaits further research. It has already been shown that NDK's influence phytochrome mediated growth and developmental processes [PMID 15561724], interact with mitogen-activated protein kinases (MAPKs) to mitigate environmental stress caused by reactive oxygen species (ROS) [PMID 12506203] and are involved in auxin-regulated processes [PMID 15927941]. The bi-functional dihydrofolat reductase (DHFR)/thymidylate synthase (TS) involved in the interconversion of dUMP and dTMP pyrimidines has been identified in Arabidopsis however its biochemically characterization remains to be carried out [PMID 8374616]. One of the enzymes committed to catalyze the first steps in this pathway, the interconversion of pyrimidines such as UDP and CDP to their deoxygenated form, i.e. ribonucleotide reductase (RNR - EC 1.17.4.1) has been found to form a heterodimer consisting of two R1 (large subunit) and two R2 (small subunit) components. The large subunit of RNR is encoded by a single gene in Arabidopsis [PMID 7821432] whereas the small subunit of RNR is encoded by a small gene family of three genes [PMID 16399800]. Both subunits have been isolated and characterized [PMID 17346262] and their molecular function to express ribonucleotide reductase activity demonstrated as a protein complex [PMID 10542051].
